L-threonine biosynthesis in Archaeoglobus veneficus SNP6

Class: Amino-acid biosynthesis. Proteins placed by automatic annotation (unreviewed entries).

Sub-pathway: L-threonine from L-aspartate
Step 1 of 5: aspartate kinase (EC 2.7.2.4). Genes: Arcve_1361 (F2KNG3)
  L-aspartate + ATP = 4-phospho-L-aspartate + ADP [RHEA:23776]
Step 2 of 5: aspartate-semialdehyde dehydrogenase (EC 1.2.1.11). Genes: asd (Arcve_2134, F2KSX9)
  L-aspartate 4-semialdehyde + phosphate + NADP(+) = 4-phospho-L-aspartate + NADPH + H(+) [RHEA:24284]
Step 5 of 5: threonine synthase (EC 4.2.3.1). Genes: Arcve_0083 (F2KMV0)
  O-phospho-L-homoserine + H2O = L-threonine + phosphate [RHEA:10840]

Not placed at a step:
Other members. Genes: Arcve_1587 (F2KPQ9)
